MapMan bin: Vesicle trafficking > post-Golgi trafficking > vesicle tethering
Species: Triticum turgidum
Database: MapMan bin assignment (PLAZA 5.0)
Identifier: 22.3.4
Parent bin: Vesicle trafficking > post-Golgi trafficking
Child terms with annotated genes: Vesicle trafficking > post-Golgi trafficking > vesicle tethering > RAB-GTPase activities (62); Vesicle trafficking > post-Golgi trafficking > vesicle tethering > Golgin-mediated tethering (13); Vesicle trafficking > post-Golgi trafficking > vesicle tethering > RAB-GTPase activation (38); Vesicle trafficking > post-Golgi trafficking > vesicle tethering > RAB-GTPase guanyl-nucleotide exchange (2); Vesicle trafficking > post-Golgi trafficking > vesicle tethering > RAB-GTPase membrane association (31); Vesicle trafficking > post-Golgi trafficking > vesicle tethering > RAB5-RAB7-dependent pathway (22); Vesicle trafficking > post-Golgi trafficking > vesicle tethering > TRAPP-II complex-specific components (10); Vesicle trafficking > post-Golgi trafficking > vesicle tethering > TRAPP-III-complex-specific components (4); Vesicle trafficking > post-Golgi trafficking > vesicle tethering > GARP/EARP complexes (12); Vesicle trafficking > post-Golgi trafficking > vesicle tethering > HOPS/CORVET tethering complexes (18)

Vesicle trafficking > post-Golgi trafficking > vesicle tethering > RAB-GTPase activities (62):
TRITD4Bv1G178720, TRITD2Av1G202260, TRITD1Av1G210710, TRITD4Bv1G160170, TRITD3Av1G226330, TRITD3Av1G126110, TRITD3Av1G166690, TRITD5Bv1G244010, TRITD3Av1G015060, TRITD1Av1G176720, TRITD3Bv1G069300, TRITD3Bv1G264220, TRITD4Av1G227330, TRITD6Bv1G111540, TRITD5Av1G006430, TRITD1Bv1G086740, TRITD4Av1G201110, TRITD5Bv1G107330, TRITD2Bv1G165600, TRITD3Bv1G114500, TRITD3Bv1G019050, TRITD1Av1G204010, TRITD7Av1G190350, TRITD1Bv1G162990, TRITD7Bv1G180720,
TRITD7Av1G099670, TRITD1Bv1G213650, TRITD3Av1G015070, TRITD3Bv1G206370, TRITD1Av1G196880, TRITD3Bv1G171230, TRITD5Av1G234900, TRITD3Av1G165800, TRITD3Bv1G145000, TRITD3Av1G241230, TRITD1Bv1G186660, TRITD1Av1G003720, TRITD2Bv1G058510, TRITD2Av1G045470, TRITD6Av1G126220, TRITD3Av1G270210, TRITD3Av1G216160, TRITD3Bv1G170990, TRITD5Bv1G234330, TRITD1Bv1G003430, TRITD2Bv1G155960, TRITD5Av1G128730, TRITD3Av1G187970, TRITD7Bv1G153840, TRITD7Bv1G161340,
TRITD1Av1G085470, TRITD3Av1G063390, TRITD5Bv1G231340, TRITD5Bv1G169560, TRITD2Av1G190220, TRITD1Bv1G198170, TRITD7Bv1G187700, TRITD2Bv1G113900, TRITD5Av1G232100, TRITD4Av1G216410, TRITD7Bv1G072950, TRITD2Av1G112560

Vesicle trafficking > post-Golgi trafficking > vesicle tethering > Golgin-mediated tethering (13):
TRITD3Bv1G161780, TRITD7Bv1G081380, TRITD1Bv1G210650, TRITD5Av1G052000, TRITD4Av1G193240, TRITD5Bv1G047930, TRITD2Av1G273800, TRITD1Av1G213030, TRITD3Av1G182150, TRITD2Av1G107970, TRITD2Bv1G111340, TRITD4Bv1G013060, TRITD2Bv1G237200

Vesicle trafficking > post-Golgi trafficking > vesicle tethering > RAB-GTPase activation (38):
TRITD1Av1G118650, TRITD1Av1G178830, TRITD1Bv1G005670, TRITD1Bv1G117770, TRITD1Bv1G164980, TRITD2Av1G086200, TRITD2Av1G166450, TRITD2Bv1G091470, TRITD2Bv1G138830, TRITD3Av1G025210, TRITD3Av1G215170, TRITD3Av1G237780, TRITD3Bv1G028830, TRITD3Bv1G200080, TRITD3Bv1G227550, TRITD4Av1G048930, TRITD4Av1G198440, TRITD4Bv1G008620, TRITD4Bv1G124230, TRITD5Av1G132410, TRITD5Av1G173190, TRITD5Av1G179990, TRITD5Bv1G111350, TRITD5Bv1G164440, TRITD5Bv1G169370,
TRITD5Bv1G253310, TRITD6Av1G173590, TRITD6Av1G216490, TRITD6Bv1G214800, TRITD7Av1G097460, TRITD7Av1G112710, TRITD7Av1G209600, TRITD7Av1G256140, TRITD7Bv1G000020, TRITD7Bv1G071620, TRITD7Bv1G083950, TRITD7Bv1G162250, TRITD7Bv1G206120

Vesicle trafficking > post-Golgi trafficking > vesicle tethering > RAB-GTPase guanyl-nucleotide exchange (2):
TRITD7Av1G216380, TRITD7Bv1G165430

Vesicle trafficking > post-Golgi trafficking > vesicle tethering > RAB-GTPase membrane association (31):
TRITD1Av1G059110, TRITD1Av1G165410, TRITD1Av1G165420, TRITD1Av1G175120, TRITD1Av1G181480, TRITD1Bv1G066080, TRITD1Bv1G150970, TRITD1Bv1G151000, TRITD1Bv1G160940, TRITD3Av1G031620, TRITD3Av1G090740, TRITD3Av1G213430, TRITD3Av1G226220, TRITD3Bv1G093020, TRITD3Bv1G205260, TRITD4Av1G045350, TRITD4Av1G141980, TRITD4Bv1G059920, TRITD4Bv1G126360, TRITD5Av1G017640, TRITD5Av1G113700, TRITD5Av1G220410, TRITD5Bv1G017080, TRITD5Bv1G094360, TRITD5Bv1G101630,
TRITD5Bv1G196190, TRITD5Bv1G218120, TRITD7Av1G094100, TRITD7Av1G246480, TRITD7Bv1G066800, TRITD7Bv1G194510

Vesicle trafficking > post-Golgi trafficking > vesicle tethering > RAB5-RAB7-dependent pathway (22):
TRITD5Bv1G017710 TRITD7Bv1G220200 TRITD5Av1G017900 TRITD6Bv1G209330 TRITD4Bv1G160170 TRITD4Bv1G056050 TRITD6Av1G212550 TRITD4Bv1G131280 TRITD7Bv1G187700 TRITD4Bv1G056080 TRITD5Bv1G190390 TRITD6Bv1G202410 TRITD5Av1G006430 TRITD4Av1G039390 TRITD1Bv1G086740 TRITD5Bv1G243840 TRITD7Av1G268120 TRITD4Av1G216510 TRITD3Av1G286380 TRITD1Av1G085470 TRITD3Bv1G282000 TRITD4Av1G201110

Vesicle trafficking > post-Golgi trafficking > vesicle tethering > TRAPP-II complex-specific components (10):
TRITD1Av1G109580, TRITD5Bv1G046150, TRITD4Av1G012640, TRITD1Bv1G108810, TRITD5Av1G049890, TRITD2Bv1G179360, TRITD4Bv1G160620, TRITD5Av1G186770, TRITD5Bv1G176340, TRITD2Av1G215180

Vesicle trafficking > post-Golgi trafficking > vesicle tethering > TRAPP-III-complex-specific components (4):
TRITD5Av1G215420, TRITD5Bv1G211890, TRITD6Av1G175420, TRITD6Bv1G164340

Vesicle trafficking > post-Golgi trafficking > vesicle tethering > GARP/EARP complexes (12):
TRITD1Av1G105090, TRITD1Av1G134430, TRITD1Bv1G105410, TRITD1Bv1G128360, TRITD2Av1G016840, TRITD2Bv1G022090, TRITD3Av1G230670, TRITD3Bv1G217030, TRITD4Av1G182400, TRITD4Bv1G022880, TRITD5Av1G157520, TRITD5Bv1G146180

Vesicle trafficking > post-Golgi trafficking > vesicle tethering > HOPS/CORVET tethering complexes (18):
TRITD1Av1G003170, TRITD2Av1G168100, TRITD2Av1G285800, TRITD2Bv1G139740, TRITD2Bv1G253580, TRITD3Av1G166240, TRITD3Bv1G141580, TRITD4Av1G191730, TRITD4Bv1G014680, TRITD5Av1G201020, TRITD5Bv1G195870, TRITD6Av1G020990, TRITD6Av1G209250, TRITD6Bv1G033830, TRITD6Bv1G205700, TRITD7Av1G173240, TRITD7Av1G237940, TRITD7Bv1G201270
